Organism: Natrialba hulunbeirensis JCM 10989. Proteins placed by automatic annotation (unreviewed entries).

Sub-pathway: dUMP from dCTP (dUTP route)
Step 1 of 2: dCTP deaminase (EC 3.5.4.13). Genes: dcd (C483_15621, L9ZRH2)
  dCTP + H2O + H(+) = dUTP + NH4(+) [RHEA:22680]

Pathway: dUMP biosynthesis (pyrimidine metabolism) in Natrialba hulunbeirensis JCM 10989.
